# Pentose phosphate pathway - Veillonella atypica
KEGG pathway vat00030
Organism: Veillonella atypica (Prokaryotes > Bacteria > other Bacillota > Veillonella)
Projected from a reference pathway through KEGG orthologs, so not all of it need apply to this organism.
Class: Metabolism > Carbohydrate metabolism

Pentose phosphate pathway, non-oxidative phase, fructose-6P => ribose-5P (module M00007, complete in this genome)
(1) D-Fructose 6-phosphate + D-Glyceraldehyde 3-phosphate <=> D-Erythrose 4-phosphate + D-Xylulose 5-phosphate (R01067, EC 2.2.1.1). Catalysed by transketolase: B7L28_03870, B7L28_03875.
(2) D-Erythrose 4-phosphate + D-Fructose 6-phosphate <=> Sedoheptulose 7-phosphate + D-Glyceraldehyde 3-phosphate. Sedoheptulose 7-phosphate + D-Glyceraldehyde 3-phosphate <=> D-Erythrose 4-phosphate + D-Fructose 6-phosphate (R08575, EC 2.2.1.2). Catalysed by transaldolase: B7L28_02670.
(3) Sedoheptulose 7-phosphate + D-Glyceraldehyde 3-phosphate <=> D-Ribose 5-phosphate + D-Xylulose 5-phosphate (R01641, EC 2.2.1.1). Catalysed by transketolase: B7L28_03870, B7L28_03875.
(4) D-Xylulose 5-phosphate <=> D-Ribulose 5-phosphate. D-Ribulose 5-phosphate <=> D-Xylulose 5-phosphate (R01529, EC 5.1.3.1). Catalysed by ribulose-phosphate 3-epimerase: B7L28_04145.
(5) D-Ribulose 5-phosphate <=> D-Ribose 5-phosphate. Reaction R01056. No gene is listed for this step.

Pentose phosphate pathway (Pentose phosphate cycle) (module M00004, partly present)
(1) beta-D-Glucose 6-phosphate => D-Glucono-1,5-lactone 6-phosphate. Reaction R02736 or R10907. No gene is listed for this step.
(2) D-Glucono-1,5-lactone 6-phosphate => 6-Phospho-D-gluconate. D-Glucono-1,5-lactone 6-phosphate + H2O <=> 6-Phospho-D-gluconate (R02035, EC 3.1.1.31). Catalysed by 6-phosphogluconolactonase: B7L28_07315.
(3) 6-Phospho-D-gluconate => D-Ribulose 5-phosphate. Reaction R01528 or R10221. No gene is listed for this step.
(4) D-Ribulose 5-phosphate <=> D-Xylulose 5-phosphate. Reaction R01529 (B7L28_04145), as in step 4 of module M00007.
(5) From the product of step 3: D-Ribulose 5-phosphate <=> D-Ribose 5-phosphate. Reaction R01056. No gene is listed for this step.
(6) D-Ribose 5-phosphate + D-Xylulose 5-phosphate <=> Sedoheptulose 7-phosphate + D-Glyceraldehyde 3-phosphate. Reaction R01641 (B7L28_03870, B7L28_03875), as in step 3 of module M00007.
(7) Sedoheptulose 7-phosphate + D-Glyceraldehyde 3-phosphate <=> D-Erythrose 4-phosphate + D-Fructose 6-phosphate. Reaction R08575 (B7L28_02670), as in step 2 of module M00007.
(8) D-Erythrose 4-phosphate + D-Xylulose 5-phosphate <=> D-Fructose 6-phosphate + D-Glyceraldehyde 3-phosphate. Reaction R01067 (B7L28_03870, B7L28_03875), as in step 1 of module M00007.
(9) D-Fructose 6-phosphate <=> alpha-D-Glucose 6-phosphate. alpha-D-Glucose 6-phosphate <=> D-Fructose 6-phosphate (R13199, EC 5.3.1.9). Catalysed by glucose-6-phosphate isomerase: B7L28_03165.
(10) alpha-D-Glucose 6-phosphate <=> beta-D-Glucose 6-phosphate (R02739, EC 5.3.1.9). Catalysed by glucose-6-phosphate isomerase: B7L28_03165.

Formaldehyde assimilation, ribulose monophosphate pathway (module M00345, partly present)
(1) D-Ribulose 5-phosphate + Formaldehyde <=> D-arabino-Hex-3-ulose 6-phosphate. Reaction R05338. No gene is listed for this step.
(2) D-arabino-Hex-3-ulose 6-phosphate <=> D-Fructose 6-phosphate. Reaction R05339. No gene is listed for this step.
(3) D-Fructose 6-phosphate => D-Fructose 1,6-bisphosphate. ATP + D-Fructose 6-phosphate <=> ADP + D-Fructose 1,6-bisphosphate (R00756, EC 2.7.1.11). Catalysed by 6-phosphofructokinase 1: B7L28_05290.
(4) D-Fructose 1,6-bisphosphate <=> D-Glyceraldehyde 3-phosphate. D-Fructose 1,6-bisphosphate <=> Glycerone phosphate + D-Glyceraldehyde 3-phosphate (R01068, EC 4.1.2.13). Catalysed by fructose-bisphosphate aldolase, class II: B7L28_05700.

Further reactions
D-Ribose 5-phosphate <=> 5-Phospho-alpha-D-ribose 1-diphosphate. ATP + D-Ribose 5-phosphate <=> AMP + 5-Phospho-alpha-D-ribose 1-diphosphate (R01049, EC 2.7.6.1). Catalysed by ribose-phosphate pyrophosphokinase: B7L28_02925.
D-Fructose 1,6-bisphosphate => D-Fructose 6-phosphate. D-Fructose 1,6-bisphosphate + H2O <=> D-Fructose 6-phosphate + Orthophosphate (R00762, EC 3.1.3.11). Catalysed by fructose-1,6-bisphosphatase II: B7L28_02675.
alpha-D-Glucose 6-phosphate <=> beta-D-Fructose 6-phosphate (R02740, EC 5.3.1.9). Catalysed by glucose-6-phosphate isomerase: B7L28_03165.
D-Ribose <=> D-Ribose 5-phosphate. ATP + D-Ribose <=> ADP + D-Ribose 5-phosphate (R01051, EC 2.7.1.15). Catalysed by ribokinase: B7L28_01200.
alpha-D-Ribose 1-phosphate <=> D-Ribose 5-phosphate (R01057, EC 5.4.2.2, 5.4.2.7). Catalysed by phosphoglucomutase: B7L28_07890; phosphopentomutase: B7L28_03725.
2-Deoxy-D-ribose 1-phosphate <=> 2-Deoxy-D-ribose 5-phosphate (R02749, EC 5.4.2.7). Catalysed by phosphopentomutase: B7L28_03725.
2-Deoxy-D-ribose 5-phosphate <=> D-Glyceraldehyde 3-phosphate. 2-Deoxy-D-ribose 5-phosphate <=> D-Glyceraldehyde 3-phosphate + Acetaldehyde (R01066, EC 4.1.2.4). Catalysed by deoxyribose-phosphate aldolase: B7L28_02150.
Deoxyribose <=> 2-Deoxy-D-ribose 5-phosphate. 2-Deoxy-D-ribose 5-phosphate + ADP <=> Deoxyribose + ATP (R02750, EC 2.7.1.15). Catalysed by ribokinase: B7L28_01200.

Other genes on the map
B7L28_05400: ribose 5-phosphate isomerase

Modules complete in this genome
PRPP biosynthesis, ribose-5P => PRPP (M00005)
Pentose phosphate pathway, non-oxidative phase, fructose-6P => ribose-5P (M00007)
